# Multi-process regulation > calcium-dependent signalling > SnRK2-interacting calcium sensor activities > SCS-clade calcium sensor

Organism: Triticum aestivum
Source: MapMan bin assignment (PLAZA 5.0)

Genes assigned to this bin (6):
LOC123098050, LOC123046435, LOC123085285, LOC123092756, LOC123190169, TraesCS2D03G0940300

Identifier: 27.7.3.1
Parent bin: Multi-process regulation > calcium-dependent signalling > SnRK2-interacting calcium sensor activities
